# Lipid metabolism > lipid trafficking > endoplasmic reticulum-plastid lipid transfer > TGD lipid importer complex > permease component TGD1

Organism: Marchantia polymorpha
Source: MapMan bin assignment (MapMan store resource 538)

Genes assigned to this bin (1):
- mapoly0204s0010

Identifier: 5.7.3.2.1
Parent bin: Lipid metabolism > lipid trafficking > endoplasmic reticulum-plastid lipid transfer > TGD lipid importer complex
